Organism: Oryza brachyantha
Source: MapMan bin assignment (PLAZA 5.0)

Synthase (1):
OB05G30510

Phosphatase (10):
LOC102716149 LOC102721240 OB02G39760 OB03G28930 OB04G28100 OB06G17370 OB07G20540 OB08G21990 OB09G15220 OB10G25120

Trehalase (1):
- OB10G23160

MapMan bin: Carbohydrate metabolism > trehalose metabolism
Identifier: 3.3
Parent bin: Carbohydrate metabolism
Child terms with annotated genes: Carbohydrate metabolism > trehalose metabolism > trehalose-6-phosphate synthase (1); Carbohydrate metabolism > trehalose metabolism > trehalose-6-phosphate phosphatase (10); Carbohydrate metabolism > trehalose metabolism > trehalase (1)
